AGORA2 Propionibacterium freudenreichii ERR2221306: Cholesterol metabolism
Organism: Propionibacterium freudenreichii ERR2221306
3 reactions and 2 genes.
Reactions are grouped by the subsystem they have in other AGORA2 strains.

- Dimethylallyl diphosphate + Isopentenyl diphosphate -> Geranyl diphosphate + Diphosphate in the cytoplasm. Dimethylallyltranstransferase (EC 2.5.1.1), encoded by unknown gene and ERR2221306.contigs.RAST.CDS.1840 and unknown genes.
- Geranyl diphosphate + Isopentenyl diphosphate -> Farnesyl diphosphate + Diphosphate in the cytoplasm. Geranyltranstransferase (EC 2.5.1.10), encoded by ERR2221306.contigs.RAST.CDS.2153 or (unknown gene and ERR2221306.contigs.RAST.CDS.1840 and unknown genes.
- Farnesyl diphosphate + Isopentenyl diphosphate -> 2-trans,6-trans,10-trans-geranylgeranyl diphosphate(3-) + Diphosphate in the cytoplasm. Farnesyltranstransferase (EC 2.5.1.29), encoded by ERR2221306.contigs.RAST.CDS.2153 or ERR2221306.contigs.RAST.CDS.1840.